Pathway: RNA polymerase - Bradyrhizobium symbiodeficiens
KEGG pathway bsym03020
Organism: Bradyrhizobium symbiodeficiens (Prokaryotes > Bacteria > Alphaproteobacteria > Bradyrhizobium)
The steps and any description are KEGG's general ones. This genome's genes are matched to them by orthology.
Class: Genetic Information Processing > Transcription

Genes:
rpoB (CIT39_18395): DNA-directed RNA polymerase subunit beta [K03043; EC 2.7.7.6]
rpoC (CIT39_18390): DNA-directed RNA polymerase subunit beta' [K03046; EC 2.7.7.6]
CIT39_18225: DNA-directed RNA polymerase subunit alpha [K03040; EC 2.7.7.6]
rpoZ (CIT39_16945): DNA-directed RNA polymerase subunit omega [K03060; EC 2.7.7.6]
